Amyotrophic lateral sclerosis - Enhydra lutris kenyoni (northern sea otter)
KEGG pathway elk05014
Organism: Enhydra lutris kenyoni (northern sea otter) (Eukaryotes > Animals > Mammals > Carnivora)
The steps and any description are KEGG's general ones. This genome's genes are matched to them by orthology.
Class: Human Diseases > Neurodegenerative disease

Amyotrophic lateral sclerosis (ALS) is a neurodegenerative disorder characterized by a progressive degeneration of motor neurons in the brain and spinal cord. In 90% of patients, ALS is sporadic, with no clear genetic linkage. On the other hand, the remaining 10% of cases show familial inheritance, with mutations in SOD1, TDP43(TARDBP), FUS, or C9orf72 genes being the most frequent causes. In spite of such difference, familial ALS and sporadic ALS have similarities in their pathological features. Proposed disease mechanisms contributing to motor neuron degeneration in ALS are: impaired proteostasis, aberrant RNA processing, mitochondrial disfunction and oxidative stress, microglia activation, and axonal dysfunction.

Interactions and regulation (reference wiring, genes placed by orthology)
Key: -> activation, -| inhibition, => induced expression, =| repressed expression, --- binding, -+- dissociation, ..> indirect effect, -/- lost interaction, ... state change.
111142091 [APAF1] -> 111154673 [CASP9]
111154673 [CASP9] -> 111144607 [CASP3]
TARDBP/111154646 [TARDBP] -| COXFA4 group (COXFA4, COXFA4L2, 111149612 [NDUFV1], 111142406 [NDUFV2], 111155738 [NDUFV3], 111157253 [NDUFA1], 111140937 [NDUFA2], 111139570 [NDUFA3], 111152555 [NDUFA4], 111154239 [NDUFA5], 111151938 [NDUFA5], 111155596 [NDUFA5], 111157547 [NDUFA6], 111161756 [NDUFA7], 111145557 [NDUFA8], 111159811 [NDUFA9], 111161328 [NDUFA10], 111162309 [NDUFAB1], 111161769 [NDUFA11], 111142148 [NDUFA12], 111143867 [NDUFA13], 111148723 [NDUFB1], 111151936 [NDUFB2], 111141342 [NDUFB3], 111148802 [NDUFB4], 111147306 [NDUFB5], 111146284 [NDUFB6], 111162542 [NDUFB7], 111145242 [NDUFB8], 111146716 [NDUFB9], 111156034 [NDUFB10], 111150594 [NDUFB11], 111141377 [NDUFS1], 111138869 [NDUFS2], 111149396 [NDUFS3], 111141116 [NDUFS4], 111142993 [NDUFS5], 111153450 [NDUFS6], 111161695 [NDUFS7], 111149681 [NDUFS8], 111149131 [NDUFC1], 111154340 [NDUFC2])
111141775 [BCL2L1] -/- 111147305 [CYC]/111142635 [CYC]/111141900 [CYC]
111147305 [CYC]/111142635 [CYC]/111141900 [CYC] -> 111154673 [CASP9]
111160657 [BAX] -> 111147305 [CYC]/111142635 [CYC]/111141900 [CYC] (indirect effect)
111149975 [BAD] -> 111147305 [CYC]/111142635 [CYC]/111141900 [CYC] (indirect effect)
BCL2 --- 111155698 [SOD1]
111155698 [SOD1] -> Superoxide/Hydrogen peroxide/Peroxynitrite
111155698 [SOD1] -| BCL2; 111160709 [TOM40]/111138901 [TOM40]; VDAC1
111155698 [SOD1] -| 111153400 [SDHA] group (111153400 [SDHA], 111154638 [SDHB], 111138865 [SDHC], 111153893 [SDHD]); COX7A2L group (COX7A2L, 111153043 [COX4], 111141707 [COX4], 111153215 [COX5A], 111155858 [COX5B], 111162190 [COX6A], 111156401 [COX6A], 111161463 [COX6B], 111155471 [COX6B], 111139590 [COX6B], 111147664 [COX6C], 111146812 [COX6C], 111161502 [COX7A], 111147649 [COX7A], 111146524 [COX7B], 111156868 [COX7B], 111160926 [COX7B], 111149314 [COX7B], 111149315 [COX7B], 111148335 [COX7C], 111152225 [COX7C], 111160948 [COX8], 111149630 [COX8], 111152453 [COX8]) (indirect effect)
Superoxide/Hydrogen peroxide/Peroxynitrite -| 111149732 [SLC1A2]
BCL2 -/- 111147305 [CYC]/111142635 [CYC]/111141900 [CYC]
ALS2 --- 111145636 [RAC1]
ALS2 -/- 111155079 [RAB5A]
111151537 [NOS2] -> Nitric oxide
PINK1 -> 111158711 [PARK2]
the complex of 111142106 [TBK1] + 111152126 [TANK] -> SMCR8 (phosphorylation)
the complex of 111142106 [TBK1] + 111152126 [TANK] -/- 111155530 [OPTN]; 111158853 [SQSTM1]
111158853 [SQSTM1] -/- MAP1LC3C/MAP1LC3B/MAP1LC3A
111155530 [OPTN] -/- MAP1LC3C/MAP1LC3B/MAP1LC3A
111154883 [MTOR] -| the complex of 111140006 [ULK1]/111139478 [ULK2] + 111149764 [ATG13] + 111155388 [RB1CC1] + 111158002 [ATG101] (phosphorylation)
the complex of C9orf72 + 111148360 [WDR41] + SMCR8 -> 111144096 [RAB8A]/111139209 [RAB39B]
111148163 [RAB1A] -/- C9orf72
C9orf72 -/- the complex of 111140006 [ULK1]/111139478 [ULK2] + 111149764 [ATG13] + 111155388 [RB1CC1] + 111158002 [ATG101]
111149427 [AMBRA1] -> the complex of 111150658 [BECN]/111151520 [BECN] + 111155119 [PIK3R4] + 111144899 [NRBF2] + 111142649 [PIK3C3] + 111162436 [ATG14L] (phosphorylation)
the complex of 111150658 [BECN]/111151520 [BECN] + 111155119 [PIK3R4] + 111144899 [NRBF2] + 111142649 [PIK3C3] + 111162436 [ATG14L] -> 1-Phosphatidyl-1D-myo-inositol 3-phosphate
1-Phosphatidyl-1D-myo-inositol 3-phosphate -> 111145977 [WIPI1_2]/111158171 [WIPI1_2]
111149620 [ATG2]/111148489 [ATG2] --- 111145977 [WIPI1_2]/111158171 [WIPI1_2]
111155698 [SOD1] -| the complex of PSMA6 group (PSMA6, PSMA2, PSMA4, PSMA8, PSMA7, PSMA5, PSMA1, PSMA3, PSMB6, PSMB7, PSMB3, PSMB2, PSMB5, PSMB1, 111161949 [PSMB4], 111162024 [PSMB4]) + PSMC3 group (PSMC3, PSMD2, PSMD4, PSMD14, ADRM1, SEM1, 111155299 [PSMC2], 111148465 [PSMC1], 111161514 [PSMC4], 111139115 [PSMC6], 111158036 [PSMC5], 111143971 [PSMD1], 111151573 [PSMD3], 111156408 [PSMD9], 111158181 [PSMD12], 111151359 [PSMD11], 111144078 [PSMD6], 111152968 [PSMD7], 111149610 [PSMD13], 111161550 [PSMD8]) (phosphorylation)
111155698 [SOD1] -/- PPP3CA group (PPP3CA, 111144797 [PPP3C], 111154144 [PPP3C], 111148007 [PPP3R], 111146053 [PPP3R])
111155698 [SOD1] -| 111146592 [DERL1]
PPP3CA group -/- TARDBP/111154646 [TARDBP]
TARDBP/111154646 [TARDBP] -| the complex of PSMA6 group + PSMC3 group (indirect effect)
the complex of 111140006 [ULK1]/111139478 [ULK2] + 111149764 [ATG13] + 111158002 [ATG101] -> the complex of 111150658 [BECN]/111151520 [BECN] + 111155119 [PIK3R4] + 111144899 [NRBF2] + 111142649 [PIK3C3] + 111162436 [ATG14L] (phosphorylation)
111145548 [NCBP1] --- RNA
111150211 [NXF] group (111150211 [NXF], 111150213 [NXF], 111139886 [NXF], 111139891 [NXF], 111139896 [NXF], 111139897 [NXF]) --- RNA
111160380 [THOC4] --- RNA
111160960 [NXT1_2]/111141485 [NXT1_2] --- RNA
111147622 [SRSF3]/111158415 [SRSF7] --- RNA
the complex of 111158711 [PARK2] + HDAC6 -> TARDBP/111154646 [TARDBP] (ubiquitination)
TARDBP/111154646 [TARDBP] -/- RNA
FUS -/- RNA
111156347 [ATXN2]/111162230 [ATXN2] -/- RNA
111155424 [HNRNPA1_3] group (111155424 [HNRNPA1_3], 111159993 [HNRNPA1_3], 111157124 [HNRNPA1_3], 111146599 [HNRNPA1_3], 111144503 [HNRNPA1_3], 111154429 [HNRNPA1_3], 111157903 [HNRNPA1_3], 111143104 [HNRNPA1_3], 111147225 [HNRNPA2B1]) -/- RNA
L-Glutamate -> 111140968 [GRIA1] group (111140968 [GRIA1], 111153762 [GRIA2], 111145480 [GRIN1], 111145775 [GRIN1], 111156070 [GRIN2A], 111142166 [GRIN2B], 111160373 [GRIN2C], 111160688 [GRIN2D])
111155698 [SOD1] -| 111146005 [HSPA5] (phosphorylation)
111146005 [HSPA5] -| 111151136 [ATF6A]; 111158091 [ERN1]; 111148064 [EIF2AK3] (phosphorylation)
111158091 [ERN1] -> 111160084 [XBP1]; 111145476 [TRAF2]/111146100 [TRAF2]
111145476 [TRAF2]/111146100 [TRAF2] -> 111147502 [MAP3K5]; 111153889 [CASP12]
111151136 [ATF6A] => 111160240 [DDIT3]
111148064 [EIF2AK3] -> 111148773 [EIF2S1]
111148773 [EIF2S1] -> 111157635 [ATF4]
111157635 [ATF4] => 111160240 [DDIT3]
111142584 [CHCHD10] -/- TARDBP/111154646 [TARDBP]
111141408 [VAPB] -| 111151136 [ATF6A] (phosphorylation)
111152248 [TNF] -> 111159748 [TNFRSF1A]/111154868 [TNFRSF1B]
111159748 [TNFRSF1A]/111154868 [TNFRSF1B] -> 111152240 [DAXX]
111152240 [DAXX] -> 111147502 [MAP3K5]
111147502 [MAP3K5] -> 111139240 [MAP2K3]; 111158041 [MAP2K6] (phosphorylation)
111158041 [MAP2K6] -> 111152267 [P38] group (111152267 [P38], 111157625 [P38], 111157628 [P38], 111152183 [P38]) (phosphorylation)
111152267 [P38] group phosphorylates NEFL, NEFM and NEFH
NEFH -| 111155551 [KIF5] group (111155551 [KIF5], 111160138 [KIF5], 111142050 [KIF5], 111160692 [KLC], 111148551 [KLC], 111149675 [KLC], 111147688 [KLC])
NEFM -| 111155551 [KIF5] group
NEFL -| 111155551 [KIF5] group
111139240 [MAP2K3] -> 111152267 [P38] group (phosphorylation)
NOS1 -> Nitric oxide
111144494 [NRG1]/111141189 [NRG2]/111145254 [NRG3] -/- 111138855 [ERBB4]
Copper -> 111155698 [SOD1]
111155698 [SOD1] -> Hydrogen peroxide
GPX8 group (GPX8, GPX7, GPX5, 111158122 [gpx], 111162615 [gpx], 111143890 [gpx], 111140869 [gpx]) -> H2O
111149443 [katE] -> H2O
111155698 [SOD1] -> Hydroxyl radical
Hydroxyl radical -| NEFL; NEFM; NEFH
111155698 [SOD1] -| NEFL
111157920 [PRPH] --- NEFL; NEFM; NEFH
111155698 [SOD1] -| the complex of 111151488 [HAP1] + ACTR1A group (ACTR1A, ACTR1B, ACTR10, 111147910 [DCTN1], 111160098 [DCTN2], 111145732 [DCTN3], 111141168 [DCTN4], 111162315 [DCTN5], 111144608 [DCTN6]) + DNAH6 group (DNAH6, DNAH11, DNAH14, DNAH9, DNAH2, DNAH12, DNAH3, DNAH1, DNAH17, DNAH7, DNAH8, DNAI1, DNAI2, DNAL1, DNAL4, 111156345 [DNAH], 111153413 [DNAH], 111153412 [DNAH], 111143650 [DNALI])

Genes
111161133: cellular tumor antigen p53 [K04451]
111159768: BH3 interacting domain death agonist [K04726]
BCL2 (111154217): apoptosis regulator Bcl-2 [K02161]
111141775: bcl-2-like protein 1 [K04570]
111160657: apoptosis regulator BAX isoform X1 [K02159]
111149975: Bcl-2-antagonist of cell death [K02158]
111142091: apoptotic protease-activating factor [K02084]
111147305: cytochrome c [K08738]
111142635: cytochrome c [K08738]
111141900: cytochrome c [K08738]
111154673: caspase-9 isoform X1 [K04399; EC 3.4.22.62]
111144607: caspase-3 [K02187; EC 3.4.22.56]
111155698: superoxide dismutase [Cu-Zn] isoform X1 [K04565; EC 1.15.1.1]
111149612: NADH dehydrogenase [ubiquinone] flavoprotein 1, mitochondrial isoform X1 [K03942; EC 7.1.1.2]
111142406: NADH dehydrogenase [ubiquinone] flavoprotein 2, mitochondrial isoform X1 [K03943; EC 7.1.1.2]
111155738: NADH dehydrogenase (ubiquinone) flavoprotein 3 [K03944]
111157253: NADH dehydrogenase (ubiquinone) 1 alpha subcomplex subunit 1 [K03945]
111140937: NADH dehydrogenase (ubiquinone) 1 alpha subcomplex subunit 2 [K03946]
111139570: NADH dehydrogenase (ubiquinone) 1 alpha subcomplex subunit 3 [K03947]
111152555: NADH dehydrogenase (ubiquinone) 1 alpha subcomplex subunit 4 [K03948]
COXFA4 (111147374): NADH dehydrogenase (ubiquinone) 1 alpha subcomplex subunit 4 [K03948]
COXFA4L2 (111160211): NADH dehydrogenase (ubiquinone) 1 alpha subcomplex subunit 4 [K03948]
111154239: NADH dehydrogenase (ubiquinone) 1 alpha subcomplex subunit 5 [K03949]
111151938: NADH dehydrogenase (ubiquinone) 1 alpha subcomplex subunit 5 [K03949]
111155596: NADH dehydrogenase (ubiquinone) 1 alpha subcomplex subunit 5 [K03949]
111157547: NADH dehydrogenase (ubiquinone) 1 alpha subcomplex subunit 6 [K03950]
111161756: NADH dehydrogenase (ubiquinone) 1 alpha subcomplex subunit 7 [K03951]
111145557: NADH dehydrogenase (ubiquinone) 1 alpha subcomplex subunit 8 [K03952]
111159811: NADH dehydrogenase (ubiquinone) 1 alpha subcomplex subunit 9 [K03953]
111161328: NADH dehydrogenase (ubiquinone) 1 alpha subcomplex subunit 10 [K03954]
111162309: NADH dehydrogenase (ubiquinone) 1 alpha/beta subcomplex 1, acyl-carrier protein [K03955]
111161769: NADH dehydrogenase (ubiquinone) 1 alpha subcomplex subunit 11 [K03956]
111142148: NADH dehydrogenase (ubiquinone) 1 alpha subcomplex subunit 12 [K11352]
111143867: NADH dehydrogenase (ubiquinone) 1 alpha subcomplex subunit 13 [K11353]
111148723: NADH dehydrogenase (ubiquinone) 1 beta subcomplex subunit 1 [K03957]
111151936: NADH dehydrogenase (ubiquinone) 1 beta subcomplex subunit 2 [K03958]
111141342: NADH dehydrogenase (ubiquinone) 1 beta subcomplex subunit 3 [K03959]
111148802: NADH dehydrogenase (ubiquinone) 1 beta subcomplex subunit 4 [K03960]
111147306: NADH dehydrogenase (ubiquinone) 1 beta subcomplex subunit 5 [K03961]
111146284: NADH dehydrogenase (ubiquinone) 1 beta subcomplex subunit 6 [K03962]
111162542: NADH dehydrogenase (ubiquinone) 1 beta subcomplex subunit 7 [K03963]
111145242: NADH dehydrogenase (ubiquinone) 1 beta subcomplex subunit 8 [K03964]
111146716: NADH dehydrogenase (ubiquinone) 1 beta subcomplex subunit 9 [K03965]
111156034: NADH dehydrogenase (ubiquinone) 1 beta subcomplex subunit 10 [K03966]
111150594: NADH dehydrogenase (ubiquinone) 1 beta subcomplex subunit 11 [K11351]
111141377: NADH-ubiquinone oxidoreductase 75 kDa subunit, mitochondrial [K03934; EC 7.1.1.2]
111138869: NADH dehydrogenase [ubiquinone] iron-sulfur protein 2, mitochondrial [K03935; EC 7.1.1.2]
111149396: NADH dehydrogenase [ubiquinone] iron-sulfur protein 3, mitochondrial [K03936; EC 7.1.1.2]
111141116: NADH dehydrogenase (ubiquinone) Fe-S protein 4 [K03937]
111142993: NADH dehydrogenase (ubiquinone) Fe-S protein 5 [K03938]
111153450: NADH dehydrogenase (ubiquinone) Fe-S protein 6 [K03939]
111161695: NADH dehydrogenase [ubiquinone] iron-sulfur protein 7, mitochondrial [K03940; EC 7.1.1.2]
111149681: NADH dehydrogenase [ubiquinone] iron-sulfur protein 8, mitochondrial [K03941; EC 7.1.1.2]
111149131: NADH dehydrogenase (ubiquinone) 1 subunit C1 [K03967]
111154340: NADH dehydrogenase (ubiquinone) 1 subunit C2 [K03968]
111153400: succinate dehydrogenase [ubiquinone] flavoprotein subunit, mitochondrial isoform X1 [K00234; EC 1.3.5.1]
111154638: succinate dehydrogenase [ubiquinone] iron-sulfur subunit, mitochondrial isoform X1 [K00235; EC 1.3.5.1]
111138865: succinate dehydrogenase (ubiquinone) cytochrome b560 subunit [K00236]
111153893: succinate dehydrogenase (ubiquinone) membrane anchor subunit [K00237]
111139384: cytochrome b-c1 complex subunit Rieske, mitochondrial [K00411; EC 7.1.1.8]
111146626: ubiquinol-cytochrome c reductase cytochrome c1 subunit [K00413]
111143869: cytochrome b-c1 complex subunit 1, mitochondrial isoform X1 [K00414]
111162256: cytochrome b-c1 complex subunit 2, mitochondrial [K00415]
111142816: ubiquinol-cytochrome c reductase subunit 6 [K00416]
111146514: ubiquinol-cytochrome c reductase subunit 7 [K00417]
111141027: ubiquinol-cytochrome c reductase subunit 8 [K00418]
111160042: ubiquinol-cytochrome c reductase subunit 9 [K00419]
111161710: ubiquinol-cytochrome c reductase subunit 10 [K00420]
111153043: cytochrome c oxidase subunit 4 [K02263]
111141707: cytochrome c oxidase subunit 4 [K02263]
111153215: cytochrome c oxidase subunit 5a [K02264]
111155858: cytochrome c oxidase subunit 5b [K02265]
111162190: cytochrome c oxidase subunit 6a [K02266]
111156401: cytochrome c oxidase subunit 6a [K02266]
111161463: cytochrome c oxidase subunit 6b [K02267]
111155471: cytochrome c oxidase subunit 6b [K02267]
111139590: cytochrome c oxidase subunit 6b [K02267]
111147664: cytochrome c oxidase subunit 6c [K02268]
111146812: cytochrome c oxidase subunit 6c [K02268]
111161502: cytochrome c oxidase subunit 7a [K02270]
111147649: cytochrome c oxidase subunit 7a [K02270]
COX7A2L (111158437): cytochrome c oxidase subunit 7a [K02270]
111146524: cytochrome c oxidase subunit 7b [K02271]
111156868: cytochrome c oxidase subunit 7b [K02271]
111160926: cytochrome c oxidase subunit 7b [K02271]
111149314: cytochrome c oxidase subunit 7b [K02271]
111149315: cytochrome c oxidase subunit 7b [K02271]
111148335: cytochrome c oxidase subunit 7c [K02272]
111152225: cytochrome c oxidase subunit 7c [K02272]
111160948: cytochrome c oxidase subunit 8 [K02273]
111149630: cytochrome c oxidase subunit 8 [K02273]
111152453: cytochrome c oxidase subunit 8 [K02273]
ATP5F1A (111142536): F-type H+-transporting ATPase subunit alpha [K02132]
ATP5F1B (111160107): ATP synthase subunit beta, mitochondrial [K02133; EC 7.1.2.2]
ATP5F1C (111158608): F-type H+-transporting ATPase subunit gamma [K02136]
ATP5F1D (111161765): F-type H+-transporting ATPase subunit delta [K02134]
111152423: F-type H+-transporting ATPase subunit epsilon [K02135]
ATP5F1E (111141583): F-type H+-transporting ATPase subunit epsilon [K02135]
ATP5PB (111143342): F-type H+-transporting ATPase subunit b [K02127]
ATP5MC3 (111150035): F-type H+-transporting ATPase subunit c [K02128]
ATP5MC2 (111157857): F-type H+-transporting ATPase subunit c [K02128]
ATP5MC1 (111151344): F-type H+-transporting ATPase subunit c [K02128]
ATP5PD (111160337): F-type H+-transporting ATPase subunit d [K02138]
ATP5PO (111155772): F-type H+-transporting ATPase subunit O [K02137]
111147126: F-type H+-transporting ATPase subunit 6 [K02131]
ATP5PF (111151840): F-type H+-transporting ATPase subunit 6 [K02131]
VDAC1 (111141207): voltage-dependent anion channel protein 1 [K05862]
111160709: mitochondrial import receptor subunit TOM40 homolog [K11518]
111138901: mitochondrial import receptor subunit TOM40B isoform X1 [K11518]
111145292: calcium uniporter protein, mitochondrial [K20858]
PINK1 (111154572): serine/threonine-protein kinase PINK1, mitochondrial [K05688; EC 2.7.11.1]
111158711: E3 ubiquitin-protein ligase parkin [K04556; EC 2.3.2.31]
111155530: optineurin isoform X1 [K19946]
111158853: sequestosome-1 [K14381]
MAP1LC3C (111150637): microtubule-associated proteins 1A/1B light chain 3C [K10435]
MAP1LC3B (111152982): microtubule-associated proteins 1A/1B light chain 3B [K10435]
MAP1LC3A (111141551): microtubule-associated proteins 1A/1B light chain 3A [K10435]
111142106: serine/threonine-protein kinase TBK1 isoform X1 [K05410; EC 2.7.11.10]
111152126: TRAF family member-associated NF-kappa-B activator isoform X1 [K12650]
111148360: WD repeat-containing protein 41 [K23610]
SMCR8 (111139265): guanine nucleotide exchange protein SMCR8 [K23611]
C9orf72 (111159865): guanine nucleotide exchange C9orf72 homolog [K23609]
111144096: ras-related protein Rab-8A [K07901]
111139209: ras-related protein Rab-39B [K07925]
111148163: ras-related protein Rab-1A [K07874]
111154883: serine/threonine-protein kinase mTOR [K07203; EC 2.7.11.1]
111140006: serine/threonine-protein kinase ULK1 [K21357; EC 2.7.11.1]
111139478: serine/threonine-protein kinase ULK2 [K08269; EC 2.7.11.1]
111158002: autophagy-related protein 101 [K19730]
111149764: autophagy-related protein 13 [K08331]
111155388: RB1-inducible coiled-coil protein 1 [K17589]
111149427: activating molecule in BECN1-regulated autophagy protein 1 [K17985]
111150658: beclin [K08334]
111151520: beclin [K08334]
111155119: phosphoinositide 3-kinase regulatory subunit 4 [K08333; EC 2.7.11.1]
111162436: beclin 1-associated autophagy-related key regulator [K17889]
111144899: nuclear receptor-binding factor 2 [K21246]
111142649: phosphatidylinositol 3-kinase catalytic subunit type 3 isoform X1 [K00914; EC 2.7.1.137]
111149620: autophagy-related protein 2 [K17906]
111148489: autophagy-related protein 2 [K17906]
111145977: autophagy-related protein 18 [K17908]
111158171: autophagy-related protein 18 [K17908]
ALS2 (111143863): alsin isoform X1 [K04575]
111155079: ras-related protein Rab-5A [K07887]
111145636: ras-related C3 botulinum toxin substrate 1 isoform X1 [K04392]
111148914: charged multivesicular body protein 2b [K12192]
111158261: polyphosphoinositide phosphatase [K22913; EC 3.1.3.-]
SPG11 (111140645): spatacsin isoform X1 [K19026]
111144797: serine/threonine-protein phosphatase 2B catalytic subunit beta isoform isoform X1 [K04348; EC 3.1.3.16]
111154144: serine/threonine-protein phosphatase 2B catalytic subunit gamma isoform isoform X1 [K04348; EC 3.1.3.16]
PPP3CA (111154566): serine/threonine-protein phosphatase 2B catalytic subunit alpha isoform isoform X1 [K04348; EC 3.1.3.16]
111148007: serine/threonine-protein phosphatase 2B regulatory subunit [K06268]
111146053: serine/threonine-protein phosphatase 2B regulatory subunit [K06268]
111139788: ubiquilin-2 isoform X1 [K04523]
111159601: ubiquilin-3 [K04523]
111138849: ubiquilin-4 isoform X1 [K04523]
111153560: ubiquilin-1 isoform X1 [K04523]
VCP (111145449): transitional endoplasmic reticulum ATPase isoform X1 [K13525]
111146592: derlin-1 isoform X1 [K11519]
PSMA6 (111161782): proteasome subunit alpha type-6 [K02730; EC 3.4.25.1]
PSMA2 (111157026): proteasome subunit alpha type-2 [K02726; EC 3.4.25.1]
PSMA4 (111152671): proteasome subunit alpha type-4 [K02728; EC 3.4.25.1]
PSMA8 (111142650): LOW QUALITY PROTEIN: proteasome subunit alpha type-7-like [K02731; EC 3.4.25.1]
PSMA7 (111141333): proteasome subunit alpha type-7 isoform X1 [K02731; EC 3.4.25.1]
PSMA5 (111143461): proteasome subunit alpha type-5 [K02729; EC 3.4.25.1]
PSMA1 (111159417): proteasome subunit alpha type-1 [K02725; EC 3.4.25.1]
PSMA3 (111140663): proteasome subunit alpha type-3 isoform X1 [K02727; EC 3.4.25.1]
PSMB6 (111161100): proteasome subunit beta type-6 [K02738; EC 3.4.25.1]
PSMB7 (111146069): proteasome subunit beta type-7 [K02739; EC 3.4.25.1]
PSMB3 (111151691): proteasome subunit beta type-3 [K02735; EC 3.4.25.1]
PSMB2 (111143148): proteasome subunit beta type-2 isoform X1 [K02734; EC 3.4.25.1]
PSMB5 (111139193): proteasome subunit beta type-5 [K02737; EC 3.4.25.1]
PSMB1 (111158705): proteasome subunit beta type-1 [K02732; EC 3.4.25.1]
111161949: proteasome subunit beta type-4 isoform X1 [K02736; EC 3.4.25.1]
111162024: proteasome subunit beta type-4 isoform X1 [K02736; EC 3.4.25.1]
111155299: 26S proteasome regulatory subunit T1 [K03061]
111148465: 26S proteasome regulatory subunit T2 [K03062]
111161514: 26S proteasome regulatory subunit T3 [K03063]
111139115: 26S proteasome regulatory subunit T4 [K03064]
PSMC3 (111149577): 26S proteasome regulatory subunit T5 [K03065]
111158036: 26S proteasome regulatory subunit T6 [K03066]
PSMD2 (111148031): 26S proteasome regulatory subunit N1 [K03028]
111143971: 26S proteasome regulatory subunit N2 [K03032]
111151573: 26S proteasome regulatory subunit N3 [K03033]
111156408: 26S proteasome regulatory subunit N4 [K06693]
111158181: 26S proteasome regulatory subunit N5 [K03035]
111151359: 26S proteasome regulatory subunit N6 [K03036]
111144078: 26S proteasome regulatory subunit N7 [K03037]
111152968: 26S proteasome regulatory subunit N8 [K03038]
111149610: 26S proteasome regulatory subunit N9 [K03039]
PSMD4 (111161952): 26S proteasome regulatory subunit N10 [K03029]
PSMD14 (111140976): 26S proteasome non-ATPase regulatory subunit 14 [K03030]
111161550: 26S proteasome regulatory subunit N12 [K03031]
ADRM1 (111141807): 26S proteasome regulatory subunit N13 [K06691]
SEM1 (111147630): LOW QUALITY PROTEIN: 26S proteasome complex subunit SEM1 [K10881]
HDAC6 (111150520): histone deacetylase 6 isoform X1 [K11407; EC 3.5.1.98]
111154646: TAR DNA-binding protein 43 isoform X1 [K23600]
TARDBP (111154719): TAR DNA-binding protein 43 isoform X1 [K23600]
FUS (111162225): RNA-binding protein FUS isoform X1 [K13098]
111155424: heterogeneous nuclear ribonucleoprotein A1-like isoform X1 [K12741]
111159993: LOW QUALITY PROTEIN: heterogeneous nuclear ribonucleoprotein A3-like [K12741]
111157124: heterogeneous nuclear ribonucleoprotein A3 isoform X1 [K12741]
111146599: heterogeneous nuclear ribonucleoprotein A1-like [K12741]
111144503: heterogeneous nuclear ribonucleoprotein A1-like [K12741]
111154429: heterogeneous nuclear ribonucleoprotein A1 [K12741]
111157903: heterogeneous nuclear ribonucleoprotein A1 isoform X1 [K12741]
111143104: heterogeneous nuclear ribonucleoprotein A1-like [K12741]
111147225: heterogeneous nuclear ribonucleoproteins A2/B1 [K13158]
111156347: ataxin-2 isoform X1 [K23625]
111162230: LOW QUALITY PROTEIN: ataxin-2-like protein [K23625]
111141125: matrin-3 isoform X1 [K13213]
111161137: angiogenin [K16631; EC 3.1.27.-]
111145548: nuclear cap-binding protein subunit 1 isoform X1 [K12882]
111160380: THO complex subunit 4 [K12881]
111147622: serine/arginine-rich splicing factor 3 [K12892]
111158415: serine/arginine-rich splicing factor 7 isoform X1 [K12896]
111150211: nuclear RNA export factor 1 [K14284]
111150213: nuclear RNA export factor 1 [K14284]
111139886: LOW QUALITY PROTEIN: nuclear RNA export factor 5-like [K14284]
111139891: nuclear RNA export factor 3 [K14284]
111139896: LOW QUALITY PROTEIN: nuclear RNA export factor 2-like [K14284]
111139897: nuclear RNA export factor 2-like [K14284]
111160960: NTF2-related export protein 2 isoform X1 [K14285]
111141485: NTF2-related export protein 1 [K14285]
GLE1 (111145835): nucleoporin GLE1 isoform X1 [K18723]
111150655: nucleoprotein TPR isoform X1 [K09291]
111157573: nuclear pore complex protein Nup50 isoform X1 [K14295]
111156648: nuclear pore complex protein Nup153 isoform X1 [K14296]
NUP98 (111159374): nuclear pore complex protein Nup98-Nup96 isoform X1 [K14297]
RAE1 (111141667): mRNA export factor [K14298]
SEC13 (111143848): protein SEC13 homolog [K14004]
111142644: nucleoporin SEH1 isoform X1 [K14299]
111160511: nuclear pore complex protein Nup133 [K14300]
111142103: nuclear pore complex protein Nup107 isoform X1 [K14301]
111142195: nucleoporin Nup37 isoform X1 [K14302]
111160269: nuclear pore complex protein Nup85 [K14304]
111147623: nucleoporin Nup43 [K14305]
111160654: nuclear pore glycoprotein p62 [K14306]
111161315: nucleoporin-62 C-terminal-like protein [K14306]
111159904: nucleoporin p58/p45 isoform X1 [K14307]
111149064: nucleoporin p54 isoform X1 [K14308]
111157322: nuclear pore complex protein Nup93 isoform X1 [K14309]
111151974: nuclear pore complex protein Nup205 [K14310]
NUP188 (111145656): nucleoporin NUP188 homolog [K14311]
111141065: nuclear pore complex protein Nup155 isoform X1 [K14312]
111141660: nucleoporin NUP53 isoform X1 [K14313]
111159061: nuclear pore membrane glycoprotein 210 [K14314]
111138966: nuclear pore membrane glycoprotein 210-like isoform X1 [K14314]
111143425: nucleoporin NDC1 isoform X1 [K14315]
111146430: LOW QUALITY PROTEIN: nuclear envelope pore membrane protein POM 121C-like [K14316]
111162576: POM121-like protein 2 [K14316]
111145520: nuclear pore complex protein Nup214 isoform X1 [K14317]
111161109: nuclear pore complex protein Nup88 [K14318]
111155833: LOW QUALITY PROTEIN: E3 SUMO-protein ligase RanBP2-like [K12172; EC 2.3.2.-]
SETX (111146140): probable helicase senataxin isoform X1 [K10706; EC 5.6.2.5, 5.6.2.3]
111142584: coiled-coil-helix-coiled-coil-helix domain-containing protein 10, mitochondrial isoform X1 [K22759]
111146005: 78 kDa glucose-regulated protein isoform X1 [K09490; EC 5.6.1.10]
111141408: vesicle-associated membrane protein-associated protein B/C [K10707]
111151136: cyclic AMP-dependent transcription factor ATF-6 alpha [K09054]
111160240: DNA damage-inducible transcript 3 [K04452]
111158091: serine/threonine-protein kinase/endoribonuclease IRE1 [K08852; EC 2.7.11.1, 3.1.26.-]
111160084: LOW QUALITY PROTEIN: X-box-binding protein 1 [K09027]
111145476: TNF receptor-associated factor 2-like [K03173; EC 2.3.2.27]
111146100: TNF receptor-associated factor 2 isoform X1 [K03173; EC 2.3.2.27]
111147502: mitogen-activated protein kinase kinase kinase 5 isoform X1 [K04426; EC 2.7.11.25]
111153889: caspase-12-like isoform X1 [K04741; EC 3.4.22.-]
111148064: eukaryotic translation initiation factor 2-alpha kinase 3 [K08860; EC 2.7.11.1]
111148773: eukaryotic translation initiation factor 2 subunit 1 [K03237]
111157635: cyclic AMP-dependent transcription factor ATF-4 [K04374]
ITPR3 (111152507): inositol 1,4,5-triphosphate receptor type 3 [K04960]
SIGMAR1 (111145834): sigma non-opioid intracellular receptor 1 isoform X1 [K20719]
111152248: tumor necrosis factor isoform X1 [K03156]
111159748: tumor necrosis factor receptor superfamily member 1A [K03158]
111154868: tumor necrosis factor receptor superfamily member 1B [K05141]
111152240: death-associated protein 6 [K02308]
111139240: dual specificity mitogen-activated protein kinase kinase 3 [K04432; EC 2.7.12.2]
111158041: dual specificity mitogen-activated protein kinase kinase 6 isoform X1 [K04433; EC 2.7.12.2]
111152267: mitogen-activated protein kinase 13 [K04441; EC 2.7.11.24]
111157625: mitogen-activated protein kinase 11 isoform X1 [K04441; EC 2.7.11.24]
111157628: mitogen-activated protein kinase 12 isoform X1 [K04441; EC 2.7.11.24]
111152183: mitogen-activated protein kinase 14 isoform X1 [K04441; EC 2.7.11.24]
NOS1 (111156411): nitric oxide synthase, brain [K13240; EC 1.14.13.39]
111150046: copper chaperone for superoxide dismutase isoform X1 [K04569]
GPX8 (111156930): probable glutathione peroxidase 8 isoform X1 [K00432; EC 1.11.1.9]
111158122: glutathione peroxidase 2 [K00432; EC 1.11.1.9]
111162615: glutathione peroxidase 6-like [K00432; EC 1.11.1.9]
GPX7 (111143439): glutathione peroxidase 7 [K00432; EC 1.11.1.9]
111143890: glutathione peroxidase 1 isoform X1 [K00432; EC 1.11.1.9]
GPX5 (111162616): epididymal secretory glutathione peroxidase isoform X2 [K00432; EC 1.11.1.9]
111140869: glutathione peroxidase 3 isoform X1 [K00432; EC 1.11.1.9]
111149443: catalase isoform X1 [K03781; EC 1.11.1.6]
111157920: peripherin [K07607]
NEFL (111155116): neurofilament light polypeptide [K04572]
NEFM (111156545): neurofilament medium polypeptide [K04573]
NEFH (111160049): LOW QUALITY PROTEIN: neurofilament heavy polypeptide [K04574]
111161067: profilin-1 [K05759]
111139390: profilin-2-like [K05759]
111154122: profilin-4 [K05759]
111141302: profilin-3 [K05759]
111151499: profilin-2 isoform X1 [K05759]
111160249: actin, cytoplasmic 2 [K05692]
111145734: actin, cytoplasmic 1 [K05692]
111144864: annexin A7 isoform X1 [K17095]
111144959: annexin A11 [K17095]
111150076: LOW QUALITY PROTEIN: annexin A7-like [K17095]
111155551: kinesin-1 heavy chain [K10396; EC 5.6.1.3]
111160138: kinesin heavy chain isoform X1 [K10396; EC 5.6.1.3]
111142050: kinesin heavy chain [K10396; EC 5.6.1.3]
111160692: kinesin light chain [K10407]
111148551: kinesin light chain [K10407]
111149675: kinesin light chain [K10407]
111147688: kinesin light chain [K10407]
111143142: tubulin alpha-4A chain [K07374]
111142067: tubulin alpha-1A chain-like [K07374]
111157712: tubulin alpha-1B chain [K07374]
111157713: tubulin alpha-1A chain [K07374]
111158883: tubulin alpha-1A chain-like [K07374]
111159721: tubulin alpha-8 chain isoform X1 [K07374]
111157791: tubulin alpha-1C chain [K07374]
111144980: putative tubulin-like protein alpha-4B [K07374]
111151071: tubulin alpha-8 chain isoform X1 [K07374]
111158635: LOW QUALITY PROTEIN: tubulin alpha chain-like 3 [K07374]
111142377: tubulin alpha-3 chain [K07374]
111142381: tubulin alpha-3 chain [K07374]
111141694: tubulin beta-1 chain [K07375]
111142513: tubulin beta-6 chain isoform X1 [K07375]
111161751: tubulin beta-4A chain isoform X1 [K07375]
111156662: tubulin beta-2A chain isoform X1 [K07375]
111152799: tubulin beta-3 chain [K07375]
111156744: tubulin beta-2B chain isoform X1 [K07375]
111146420: tubulin beta-4B chain isoform X1 [K07375]
111152509: tubulin beta chain isoform X1 [K07375]
111147910: dynactin subunit 1 isoform X1 [K04648]
111160098: dynactin subunit 2 isoform X1 [K10424]
111145732: dynactin subunit 3 isoform X1 [K10425]
111141168: dynactin subunit 4 isoform X1 [K10426]
111162315: dynactin subunit 5 [K10427]
111144608: dynactin subunit 6 [K10428]
ACTR1A (111144862): alpha-centractin [K16575]
ACTR1B (111155921): beta-centractin [K16575]
ACTR10 (111160254): actin-related protein 10 [K16576]
111151488: huntingtin-associated protein 1 [K04647]
DNAH6 (111147958): dynein axonemal heavy chain [K10408]
DNAH11 (111147239): dynein axonemal heavy chain [K10408]
DNAH14 (111150822): dynein axonemal heavy chain [K10408]
DNAH9 (111161130): dynein axonemal heavy chain [K10408]
DNAH2 (111161163): dynein axonemal heavy chain [K10408]
DNAH12 (111143860): dynein axonemal heavy chain [K10408]
DNAH3 (111145753): dynein axonemal heavy chain [K10408]
111156345: dynein axonemal heavy chain [K10408]
DNAH1 (111143889): dynein axonemal heavy chain [K10408]
DNAH17 (111160287): dynein axonemal heavy chain [K10408]
DNAH7 (111156405): dynein axonemal heavy chain [K10408]
DNAH8 (111147554): dynein axonemal heavy chain [K10408]
111153413: dynein axonemal heavy chain [K10408]
111153412: dynein axonemal heavy chain [K10408]
111143650: dynein axonemal light intermediate chain 1 [K10410]
DNAI1 (111145979): dynein axonemal intermediate chain 1 [K10409]
DNAI2 (111158169): dynein axonemal intermediate chain 2 [K11143]
DNAL1 (111148699): dynein axonemal light chain 1 [K10411]
DNAL4 (111157606): dynein axonemal light chain 4 [K10412]
111149732: excitatory amino acid transporter 2 [K05613]
111151537: nitric oxide synthase, inducible isoform X1 [K13241; EC 1.14.13.39]
111140968: glutamate receptor 1 [K05197]
111153762: glutamate receptor 2 [K05198]
111145480: glutamate receptor ionotropic, NMDA 1 [K05208]
111145775: glutamate receptor ionotropic, NMDA 1 [K05208]
111156070: glutamate receptor ionotropic, NMDA 2A [K05209]
111142166: glutamate receptor ionotropic, NMDA 2B [K05210]
111160373: glutamate receptor ionotropic, NMDA 2C [K05211]
111160688: glutamate receptor ionotropic, NMDA 2D [K05212]
111144494: pro-neuregulin-1, membrane-bound isoform isoform X1 [K05455]
111141189: pro-neuregulin-2, membrane-bound isoform isoform X1 [K05456]
111145254: pro-neuregulin-3, membrane-bound isoform isoform X1 [K05457]
111138855: receptor tyrosine-protein kinase erbB-4 [K05085; EC 2.7.10.1]

Compounds on the reference map, across all species
H2O; ADP; L-Glutamate; Hydrogen peroxide; DNA; RNA; L-Arginine; Copper; Calcium cation; Nitric oxide; Superoxide; 1-Phosphatidyl-1D-myo-inositol 3-phosphate; Hydroxyl radical; Peroxynitrite

Related pathways
Oxidative phosphorylation; Nucleocytoplasmic transport; Proteasome; MAPK signaling pathway; ErbB signaling pathway; Calcium signaling pathway; p53 signaling pathway; Mitophagy - animal; Autophagy - animal; Protein processing in endoplasmic reticulum; Apoptosis; Glutamatergic synapse; Regulation of actin cytoskeleton
